Organism: Marchantia polymorpha
Source: MapMan bin assignment (PLAZA 5.0)

Component VPS51/UNH (1):
Mapoly0167s0022

Component VPS52/POK (1):
Mapoly0091s0001

Component VPS53/HIT1 (1):
Mapoly0030s0152

Component VPS54 (2):
Mapoly0032s0002, Mapoly0095s0011

Component Syndetin-like (1):
Mapoly0001s0255

MapMan bin: Vesicle trafficking > post-Golgi trafficking > vesicle tethering > GARP/EARP complexes
Identifier: 22.3.4.8
Parent bin: Vesicle trafficking > post-Golgi trafficking > vesicle tethering
Child terms with annotated genes: Vesicle trafficking > post-Golgi trafficking > vesicle tethering > GARP/EARP complexes > component VPS51/UNH (1); Vesicle trafficking > post-Golgi trafficking > vesicle tethering > GARP/EARP complexes > component VPS52/POK (1); Vesicle trafficking > post-Golgi trafficking > vesicle tethering > GARP/EARP complexes > component VPS53/HIT1 (1); Vesicle trafficking > post-Golgi trafficking > vesicle tethering > GARP/EARP complexes > GARP-specific component VPS54 (2); Vesicle trafficking > post-Golgi trafficking > vesicle tethering > GARP/EARP complexes > EARP-specific component Syndetin-like (1)
